Dnah3
Organism: Mus musculus (translated from human by orthology)
Evidence: text mining, prediction, high-throughput screens or automatic expansion of pathway diagrams; not curated as such by hand
Identifier: A0A140LIN9

Text-mined or predicted regulation:
Transcription factors without a cited paper, each regulates transcription of Dnah3: Cebpa, Ctcf, E2f1, Egr1, Esr1, Fos, Foxa1, Gata2, Mitf, Spi1, Stat1, Tal1, Tfap2c, Znf263 [PAZAR, DoRothEA confidence D]; Hnf4a [HOCOMOCO, PAZAR, DoRothEA confidence C]